Subunit: CLASP1
Organism: Homo sapiens

Predicted complexes listed under this subunit:
CLASP1, ARHGEF38 [hu.MAP2, hu.MAP3]